# Steroid biosynthesis - Gloeobacter kilaueensis
KEGG pathway glj00100
Organism: Gloeobacter kilaueensis (Prokaryotes > Bacteria > Cyanobacteriota > Gloeobacter)
Derived from the reference map by orthology, which does not show that the pathway is active here.
Class: Metabolism > Lipid metabolism

Reactions:
- trans,trans-Farnesyl diphosphate => Presqualene diphosphate. 2 trans,trans-Farnesyl diphosphate <=> Diphosphate + Presqualene diphosphate (R00702, EC 2.5.1.21). Catalysed by farnesyl-diphosphate farnesyltransferase: GKIL_2412.
- Presqualene diphosphate => Squalene. Presqualene diphosphate + NADPH + H+ <=> Diphosphate + Squalene + NADP+ (R02872, EC 2.5.1.21). Catalysed by farnesyl-diphosphate farnesyltransferase: GKIL_2412.

Compounds on the reference map, across all species:
Cholesterol; trans,trans-Farnesyl diphosphate; Squalene; (S)-2,3-Epoxysqualene; 7-Dehydrocholesterol; Lathosterol; Calcidiol; Calcitriol; Ergosterol; Lanosterol; beta-Sitosterol; Campesterol; Desmosterol; Cycloartenol; Obtusifoliol; Cycloeucalenol; Cholesterol ester; Presqualene diphosphate; 5alpha-Cholest-8-en-3beta-ol; Fecosterol; 4alpha-Methylzymosterol; 7-Dehydrodesmosterol; 14-Demethyllanosterol; 24,25-Dihydrolanosterol; Zymosterol; 5alpha-Cholesta-7,24-dien-3beta-ol; Ergosta-5,7,22,24(28)-tetraen-3beta-ol; Vitamin D2; Stigmasterol; Vitamin D3; Secalciferol; Brassicasterol; Isofucosterol; 24-Methylidenecycloartanol; 4,4-Dimethyl-5alpha-cholesta-8,14,24-trien-3beta-ol; 4alpha-Methyl-5alpha-ergosta-8,14,24(28)-trien-3beta-ol; 24-Methylenelophenol; 24-Ethylidenelophenol; 4alpha-Methylfecosterol; Episterol; 5-Dehydroepisterol; 24-Methylenecholesterol; Delta7-Avenasterol; 5-Dehydroavenasterol; 4alpha-Methylzymosterol-4-carboxylate; 3-Keto-4-methylzymosterol; 4,4-Dimethyl-5alpha-cholesta-8-en-3beta-ol; Calcitetrol; 24-epi-Campesterol; 4alpha-Carboxy-5alpha-cholesta-8,24-dien-3beta-ol; 3beta-Hydroxy-4beta,14alpha-dimethyl-9beta,19-cyclo-5alpha-ergost-24(24(1))-en-4alpha-carboxylate; 3beta-Hydroxyergosta-7,24(24(1))-dien-4alpha-carboxylate; 4alpha-Carboxy-stigmasta-7,24(24(1))-dien-3beta-ol; Cycloeucalenone; Episterone; Avenastenone; Zymosterone

Related pathways:
- Terpenoid backbone biosynthesis
